AGORA2 Clostridium sporogenes PA 3679: Nucleotide sugar metabolism
Organism: Clostridium sporogenes PA 3679
3 reactions and 6 genes.

1. CDP-3,6-dideoxy-D-glucose 2-epimerase
   CDP-3,6-dideoxy-D-glucose <=> CDP-3,6-dideoxy-D-mannose  (cytosol)
   Genes: wecB or WP_003494392.1 or IYC_RS12000

2. ATP:D-ribose-5-phosphate 1-phosphotransferase
   ATP + alpha-D-Ribose 5-phosphate <=> ADP + H+ + D-Ribose 1,5-bisphosphate  (cytosol)
   Genes: CLSPO_RS00805 or IYC_RS12090

3. DTDPglucose 4, 6-Dehydratase, EC 4.2.1.46
   dTDP-glucose(2-) => dTDP-4-dehydro-6-deoxy-alpha-D-glucose(2-) + H2O  (cytosol)
   Genes: IYC_RS17790